Protein lipoylation via endogenous pathway in Colletotrichum sojae

Class: Protein modification. Proteins placed by automatic annotation (unreviewed entries).

Sub-pathway: protein N(6)-(lipoyl)lysine from octanoyl-[acyl-carrier-protein]
Step 2 of 2: lipoyl synthase (EC 2.8.1.8). Genes: CSOJ01_14655 (A0A8H6IQD1)
  [[Fe-S] cluster scaffold protein carrying a second [4Fe-4S](2+) cluster] + N(6)-octanoyl-L-lysyl-[protein] + 2 oxidized [2Fe-2S]-[ferredoxin] + 2 S-adenosyl-L-methionine + 4 H(+) = [[Fe-S] cluster scaffold protein] + N(6)-[(R)-dihydrolipoyl]-L-lysyl-[protein] + 4 Fe(3+) + 2 hydrogen sulfide + 2 5'-deoxyadenosine + 2 L-methionine + 2 reduced [2Fe-2S]-[ferredoxin] [RHEA:16585]

Not placed at a step:
Other members. Genes: CSOJ01_03155 (A0A8H6N0S5)
